Pathway: Spliceosome - Phyllopteryx taeniolatus (common seadragon)
KEGG pathway ptao03040
Organism: Phyllopteryx taeniolatus (common seadragon) (Eukaryotes > Animals > Fishes > other Teleostei)
Genes are placed on KEGG's reference pathway by orthology. The organism may not use every step.
Class: Genetic Information Processing > Transcription

## Genes
hspa8 (133466732): heat shock cognate 71 kDa protein [K03283]
133468728: heat shock 70 kDa protein 1 [K03283]
hsc70 (133479267): heat shock cognate 71 kDa protein isoform X1 [K03283]
hspa8b (133481947): heat shock protein family A (Hsp70) member 8b [K03283]
133484862: heat shock 70 kDa protein 1-like [K03283]
snw1 (133468550): SNW domain-containing protein 1 [K06063]
ppie (133488355): peptidyl-prolyl cis-trans isomerase E [K09564; EC 5.2.1.8]
ppih (133483074): peptidyl-prolyl cis-trans isomerase H [K09567; EC 5.2.1.8]
prpf19 (133484790): pre-mRNA-processing factor 19 [K10599; EC 2.3.2.27]
snrpb (133483802): small nuclear ribonucleoprotein B and B' [K11086]
snrpd1 (133471208): small nuclear ribonucleoprotein D1 [K11087]
snrpd3l (133465196): small nuclear ribonucleoprotein D3 [K11088]
snrpa (133482562): U1 small nuclear ribonucleoprotein A [K11091]
snrpa1 (133469858): U2 small nuclear ribonucleoprotein A' [K11092]
snrnp70 (133465456): U1 small nuclear ribonucleoprotein 70kDa [K11093]
snrpb2 (133476974): U2 small nuclear ribonucleoprotein B'' [K11094]
snrpc (133483780): U1 small nuclear ribonucleoprotein C [K11095]
snrpd2 (133482649): small nuclear ribonucleoprotein D2 [K11096]
snrpe (133483016): small nuclear ribonucleoprotein E [K11097]
snrpf (133471908): small nuclear ribonucleoprotein F [K11098]
snrpg (133487207): small nuclear ribonucleoprotein G [K11099]
sart1 (133476744): U4/U6.U5 tri-snRNP-associated protein 1 [K11984]
lsm2 (133481167): U6 snRNA-associated Sm-like protein LSm2 [K12621]
lsm3 (133483301): U6 snRNA-associated Sm-like protein LSm3 [K12622]
lsm4 (133480322): U6 snRNA-associated Sm-like protein LSm4 [K12623]
lsm5 (133470218): U6 snRNA-associated Sm-like protein LSm5 [K12624]
lsm6 (133477345): U6 snRNA-associated Sm-like protein LSm6 [K12625]
lsm7 (133481272): U6 snRNA-associated Sm-like protein LSm7 [K12626]
lsm8 (133471645): U6 snRNA-associated Sm-like protein LSm8 [K12627]
prpf4 (133489923): U4/U6 small nuclear ribonucleoprotein PRP4 [K12662]
ppil1 (133483829): peptidyl-prolyl cis-trans isomerase-like 1 [K12733; EC 5.2.1.8]
133478170: heterogeneous nuclear ribonucleoprotein A1/A3 [K12741]
hnrnpa3 (133486473): heterogeneous nuclear ribonucleoprotein A1/A3 [K12741]
ddx46 (133467114): probable ATP-dependent RNA helicase DDX46 isoform X1 [K12811; EC 5.6.2.7]
dhx16 (133479451): pre-mRNA-splicing factor ATP-dependent RNA helicase DHX16 [K12813; EC 5.6.2.6]
dhx38 (133468448): pre-mRNA-splicing factor ATP-dependent RNA helicase PRP16 [K12815; EC 5.6.2.6]
cdc40 (133468476): pre-mRNA-processing factor 17 [K12816]
prpf18 (133478061): pre-mRNA-splicing factor 18 [K12817]
133468889: ATP-dependent RNA helicase DHX8-like isoform X1 [K12818; EC 5.6.2.6]
dhx8 (133468890): ATP-dependent RNA helicase DHX8 [K12818; EC 5.6.2.6]
slu7 (133484631): pre-mRNA-processing factor SLU7 [K12819]
dhx15 (133472690): pre-mRNA-splicing factor ATP-dependent RNA helicase DHX15 isoform X1 [K12820; EC 5.6.2.6]
133477501: ATP-dependent RNA helicase DHX15 isoform X1 [K12820; EC 5.6.2.6]
prpf40a (133486321): pre-mRNA-processing factor 40 [K12821]
rbm25b (133468055): RNA-binding protein 25 [K12822]
133487692: RNA-binding protein 25 [K12822]
ddx5 (133465876): probable ATP-dependent RNA helicase DDX5 isoform X1 [K12823; EC 5.6.2.7]
133477518: probable ATP-dependent RNA helicase DDX5 isoform X1 [K12823; EC 5.6.2.7]
tcerg1b (133466820): transcription elongation regulator 1 [K12824]
sf3a1 (133475604): splicing factor 3A subunit 1 [K12825]
sf3a2 (133489379): splicing factor 3A subunit 2 [K12826]
sf3a3 (133471035): splicing factor 3A subunit 3 [K12827]
sf3b1 (133487030): splicing factor 3B subunit 1 [K12828]
sf3b2 (133472706): splicing factor 3B subunit 2 [K12829]
sf3b3 (133478639): splicing factor 3B subunit 3 [K12830]
sf3b4 (133471279): splicing factor 3B subunit 4 [K12831]
sf3b5 (133486053): splicing factor 3B subunit 5 [K12832]
sf3b6 (133468463): pre-mRNA branch site protein p14 [K12833]
phf5a (133469320): PHD finger-like domain-containing protein 5A [K12834]
ddx42 (133466644): ATP-dependent RNA helicase DDX42 isoform X1 [K12835; EC 5.6.2.7]
133477815: splicing factor U2AF 35 kDa subunit [K12836]
u2af1 (133487113): splicing factor U2AF 35 kDa subunit [K12836]
u2af2a (133479610): splicing factor U2AF 65 kDa subunit [K12837]
133470579: poly(U)-binding-splicing factor PUF60 [K12838]
puf60a (133488745): poly(U)-binding-splicing factor PUF60 [K12838]
smndc1 (133485692): survival of motor neuron-related-splicing factor 30 [K12839]
rbm17 (133471983): splicing factor 45 [K12840]
cherp (133481105): calcium homeostasis endoplasmic reticulum protein [K12841]
zgc:163098 (133466909): U2-associated protein SR140 [K12842]
u2surp (133470006): U2-associated protein SR140 [K12842]
prpf3 (133479887): U4/U6 small nuclear ribonucleoprotein PRP3 [K12843]
prpf31 (133479483): U4/U6 small nuclear ribonucleoprotein PRP31 [K12844]
snu13b (133469213): U4/U6 small nuclear ribonucleoprotein SNU13 [K12845]
snrnp27 (133474701): U4/U6.U5 tri-snRNP-associated protein 3 [K12846]
usp39 (133475509): U4/U6.U5 tri-snRNP-associated protein 2 [K12847]
zmat2 (133467735): U4/U6.U5 tri-snRNP component SNU23 [K12848]
prpf38a (133490361): pre-mRNA-splicing factor 38A [K12849]
prpf38b (133488522): pre-mRNA-splicing factor 38B [K12850]
eftud2 (133465652): 116 kDa U5 small nuclear ribonucleoprotein component [K12852]
snrnp200 (133475565): U5 small nuclear ribonucleoprotein 200 kDa helicase [K12854; EC 5.6.2.6]
prpf6 (133468937): pre-mRNA-processing factor 6 [K12855]
prpf8 (133481997): pre-mRNA-processing factor 8 [K12856]
snrnp40 (133471108): Prp8 binding protein [K12857]
ddx23 (133487970): probable ATP-dependent RNA helicase DDX23 [K12858; EC 5.6.2.7]
txnl4a (133470892): U5 snRNP protein, DIM1 family [K12859]
cdc5l (133485521): pre-mRNA-splicing factor CDC5/CEF1 [K12860]
bcas2 (133474981): pre-mRNA-splicing factor SPF27 [K12861]
plrg1 (133489882): pleiotropic regulator 1 [K12862]
cwc15 (133467224): protein CWC15 [K12863]
ctnnbl1 (133475360): beta-catenin-like protein 1 [K12864]
pqbp1 (133476795): polyglutamine-binding protein 1 [K12865]
wbp11 (133465854): WW domain-binding protein 11 [K12866]
xab2 (133466381): pre-mRNA-splicing factor SYF1 [K12867]
syf2 (133487358): pre-mRNA-splicing factor SYF2 [K12868]
crnkl1 (133468071): crooked neck [K12869]
isy1 (133483800): pre-mRNA-splicing factor ISY1 [K12870]
ccdc12 (133479321): coiled-coil domain-containing protein 12 [K12871]
rbm22 (133484643): pre-mRNA-splicing factor RBM22/SLT11 [K12872]
bud31 (133465723): bud site selection protein 31 [K12873]
aqr (133487953): intron-binding protein aquarius [K12874]
acin1b (133472888): apoptotic chromatin condensation inducer in the nucleus [K12875]
acin1a (133488549): apoptotic chromatin condensation inducer in the nucleus [K12875]
rbm8a (133479955): RNA-binding protein 8A [K12876]
magoh (133480303): protein mago nashi [K12877]
thoc1 (133488510): THO complex subunit 1 [K12878]
thoc2 (133467175): THO complex subunit 2 [K12879]
thoc3 (133484995): THO complex subunit 3 [K12880]
alyref (133466596): THO complex subunit 4 [K12881]
133477462: THO complex subunit 4 [K12881]
ncbp1 (133484724): nuclear cap-binding protein subunit 1 [K12882]
ncbp2 (133481230): nuclear cap-binding protein subunit 2 [K12883]
133489559: heterogeneous nuclear ribonucleoprotein C1/C2 [K12884]
rbmx (133484976): heterogeneous nuclear ribonucleoprotein G [K12885]
hnrnpk (133475299): heterogeneous nuclear ribonucleoprotein K [K12886]
hnrpkl (133489817): heterogeneous nuclear ribonucleoprotein K [K12886]
hnrnpm (133480871): heterogeneous nuclear ribonucleoprotein M [K12887]
hnrnpub (133468109): heterogeneous nuclear ribonucleoprotein U [K12888]
133467158: serine/arginine-rich splicing factor 1 [K12890]
srsf1a (133482233): serine/arginine-rich splicing factor 1 [K12890]
133466007: serine/arginine-rich splicing factor 2/8 [K12891]
srsf2a (133468966): serine/arginine-rich splicing factor 2/8 [K12891]
srsf3a (133483235): serine/arginine-rich splicing factor 3 [K12892]
srsf3b (133483273): serine/arginine-rich splicing factor 3 [K12892]
srsf5b (133467905): serine/arginine-rich splicing factor 4/5/6 [K12893]
srsf4 (133470878): serine/arginine-rich splicing factor 4/5/6 [K12893]
133474595: serine/arginine-rich splicing factor 4/5/6 [K12893]
srsf5a (133487475): serine/arginine-rich splicing factor 4/5/6 [K12893]
133482397: serine/arginine-rich splicing factor 7 [K12896]
tra2a (133471186): transformer-2 protein [K12897]
tra2b (133488058): transformer-2 protein [K12897]
133470762: serine/arginine-rich splicing factor 10 [K12900]
srsf10a (133479032): serine/arginine-rich splicing factor 10 [K12900]
eif4a3 (133476955): eukaryotic initiation factor 4A-III [K13025; EC 5.6.2.7]
sf1 (133472632): splicing factor 1 [K13095]
taf15 (133481846): RNA-binding protein FUS [K13098]
gpkow (133476782): G patch domain and KOW motifs-containing protein [K13101]
bud13 (133467409): pre-mRNA-splicing factor CWC26 [K13106]
rbmx2 (133467596): RNA-binding motif protein, X-linked 2 [K13107]
snip1 (133479546): smad nuclear-interacting protein 1 [K13108]
thoc5 (133475370): THO complex subunit 5 [K13174]
thoc6 (133466453): THO complex subunit 6 [K13175]
thoc7 (133483875): THO complex subunit 7 [K13176]
133465548: U2 spliceosomal RNA [K14277]
133465741: U2 spliceosomal RNA [K14277]
133473844: U2 spliceosomal RNA [K14277]
133473865: U2 spliceosomal RNA [K14277]
133473956: U2 spliceosomal RNA [K14277]
133465596: U5 spliceosomal RNA [K14279]
133469832: U5 spliceosomal RNA [K14279]
133473724: U5 spliceosomal RNA [K14279]
133473849: U5 spliceosomal RNA [K14279]
133473863: U5 spliceosomal RNA [K14279]
133488390: U5 spliceosomal RNA [K14279]
casc3 (133465733): protein CASC3 [K14323]
srsf9 (133490317): serine/arginine-rich splicing factor 9 [K21123]
cwc25 (133477453): pre-mRNA-splicing factor CWC25 [K28450]
yju2 (133488106): splicing factor YJU2 [K28527]
